Phenylalanine, tyrosine and tryptophan biosynthesis - Streptomyces aureoverticillatus
KEGG pathway saov00400
Organism: Streptomyces aureoverticillatus (Prokaryotes > Bacteria > Actinomycetota > Streptomyces)
The steps and any description are KEGG's general ones. This genome's genes are matched to them by orthology.
Class: Metabolism > Amino acid metabolism

Shikimate pathway, phosphoenolpyruvate + erythrose-4P => chorismate (module M00022, partly present)
(1) Phosphoenolpyruvate + D-Erythrose 4-phosphate => 2-Dehydro-3-deoxy-D-arabino-heptonate 7-phosphate. Phosphoenolpyruvate + D-Erythrose 4-phosphate + H2O <=> 2-Dehydro-3-deoxy-D-arabino-heptonate 7-phosphate + Orthophosphate (R01826, EC 2.5.1.54). Catalysed by 3-deoxy-7-phosphoheptulonate synthase: G3H79_08615, G3H79_23835, G3H79_27495; 3-deoxy-7-phosphoheptulonate synthase: aroF (G3H79_04010).
(2) 2-Dehydro-3-deoxy-D-arabino-heptonate 7-phosphate => 3-Dehydroquinate. 2-Dehydro-3-deoxy-D-arabino-heptonate 7-phosphate <=> 3-Dehydroquinate + Orthophosphate (R03083, EC 4.2.3.4). Catalysed by 3-dehydroquinate synthase: G3H79_31290.
(3) 3-Dehydroquinate <=> 3-Dehydroshikimate. 3-Dehydroquinate <=> 3-Dehydroshikimate + H2O (R03084, EC 4.2.1.10). Catalysed by 3-dehydroquinate dehydratase II: aroQ (G3H79_28520).
(4) 3-Dehydroshikimate <=> Shikimate. Reaction R02413. No gene is listed for this step.
(5) Shikimate => Shikimate 3-phosphate. ATP + Shikimate <=> ADP + Shikimate 3-phosphate (R02412, EC 2.7.1.71). Catalysed by shikimate kinase: G3H79_31285.
(6) Shikimate 3-phosphate <=> 5-O-(1-Carboxyvinyl)-3-phosphoshikimate. Phosphoenolpyruvate + Shikimate 3-phosphate <=> Orthophosphate + 5-O-(1-Carboxyvinyl)-3-phosphoshikimate (R03460, EC 2.5.1.19). Catalysed by 3-phosphoshikimate 1-carboxyvinyltransferase: aroA (G3H79_11785).
(7) 5-O-(1-Carboxyvinyl)-3-phosphoshikimate => Chorismate. 5-O-(1-Carboxyvinyl)-3-phosphoshikimate <=> Chorismate + Orthophosphate (R01714, EC 4.2.3.5). Catalysed by chorismate synthase: aroC (G3H79_31280).

Tryptophan biosynthesis, chorismate => tryptophan (module M00023, partly present)
(1) Chorismate => Anthranilate. Chorismate + Ammonia <=> Anthranilate + Pyruvate + H2O (R00985, EC 4.1.3.27). Catalysed by anthranilate synthase component I: G3H79_23830, G3H79_27895. Alternatively: Chorismate + L-Glutamine <=> Anthranilate + Pyruvate + L-Glutamate (R00986, EC 4.1.3.27). Catalysed by anthranilate synthase component I: G3H79_23830, G3H79_27895.
(2) Anthranilate <=> N-(5-Phospho-D-ribosyl)anthranilate. N-(5-Phospho-D-ribosyl)anthranilate + Diphosphate <=> Anthranilate + 5-Phospho-alpha-D-ribose 1-diphosphate (R01073, EC 2.4.2.18). Catalysed by anthranilate phosphoribosyltransferase: trpD (G3H79_23815), trpD (G3H79_27325).
(3) N-(5-Phospho-D-ribosyl)anthranilate <=> 1-(2-Carboxyphenylamino)-1-deoxy-D-ribulose 5-phosphate (R03509, EC 5.3.1.24). Catalysed by phosphoribosyl isomerase A: priA (G3H79_27855).
(4) 1-(2-Carboxyphenylamino)-1-deoxy-D-ribulose 5-phosphate <=> Indoleglycerol phosphate. 1-(2-Carboxyphenylamino)-1-deoxy-D-ribulose 5-phosphate <=> Indoleglycerol phosphate + CO2 + H2O (R03508, EC 4.1.1.48). Catalysed by indole-3-glycerol phosphate synthase: trpC (G3H79_23810), trpC (G3H79_27915).
(5) Indoleglycerol phosphate <=> L-Tryptophan. L-Serine + Indoleglycerol phosphate <=> L-Tryptophan + D-Glyceraldehyde 3-phosphate + H2O (R02722, EC 4.2.1.20). Catalysed by tryptophan synthase alpha chain: G3H79_27930; tryptophan synthase beta chain: trpB (G3H79_27925).

Phenylalanine biosynthesis, chorismate => phenylpyruvate => phenylalanine (module M00024, partly present)
(1) Chorismate <=> Prephenate (R01715, EC 5.4.99.5). Catalysed by chorismate mutase: G3H79_28110; chorismate mutase: G3H79_14155, G3H79_34965; chorismate mutase: aroH (G3H79_29680).
(2) Prephenate => Phenylpyruvate. Prephenate <=> Phenylpyruvate + H2O + CO2 (R01373, EC 4.2.1.51, 4.2.1.91). Catalysed by cyclohexadienyl dehydratase: G3H79_01430; prephenate dehydratase: pheA (G3H79_18675).
(3) Phenylpyruvate <=> L-Phenylalanine. L-Phenylalanine + 2-Oxoglutarate <=> Phenylpyruvate + L-Glutamate (R00694, EC 2.6.1.1, 2.6.1.9). Catalysed by aspartate aminotransferase: G3H79_14655; histidinol-phosphate aminotransferase: hisC (G3H79_18570), G3H79_27840, G3H79_29085.

Tyrosine biosynthesis, chorismate => HPP => tyrosine (module M00025, partly present)
(1) Chorismate <=> Prephenate. Reaction R01715 (G3H79_28110, G3H79_14155, G3H79_34965, aroH), as in step 1 of module M00024.
(2) Prephenate <=> 3-(4-Hydroxyphenyl)pyruvate. Prephenate + NAD+ <=> 3-(4-Hydroxyphenyl)pyruvate + CO2 + NADH + H+ (R01728, EC 1.3.1.12). Catalysed by prephenate dehydrogenase: G3H79_29685.
(3) 3-(4-Hydroxyphenyl)pyruvate <=> L-Tyrosine. L-Tyrosine + 2-Oxoglutarate <=> 3-(4-Hydroxyphenyl)pyruvate + L-Glutamate (R00734, EC 2.6.1.1, 2.6.1.9). Catalysed by aspartate aminotransferase: G3H79_14655; histidinol-phosphate aminotransferase: hisC, G3H79_27840, G3H79_29085.

Further reactions
  L-Arogenate => L-Phenylalanine. L-Arogenate <=> L-Phenylalanine + H2O + CO2 (R00691, EC 4.2.1.51, 4.2.1.91). Catalysed by cyclohexadienyl dehydratase: G3H79_01430; prephenate dehydratase: pheA.
  Indoleglycerol phosphate <=> Indole. Indoleglycerol phosphate <=> Indole + D-Glyceraldehyde 3-phosphate (R02340, EC 4.2.1.20). Catalysed by tryptophan synthase alpha chain: G3H79_27930; tryptophan synthase beta chain: trpB.
  Indole => L-Tryptophan. L-Serine + Indole <=> L-Tryptophan + H2O (R00674, EC 4.2.1.20). Catalysed by tryptophan synthase alpha chain: G3H79_27930; tryptophan synthase beta chain: trpB.
